Cysteine biosynthesis in Yoonia vestfoldensis SMR4r

Genome GCF_002158905.1 (Alphaproteobacteria); 6 of 8 orthologous groups present.

- MET3, Sulfate adenylyltransferase small subunit (COG2046; EC 2.7.7.4): LOKVESSMR4R_RS03120 (WP_237331890.1, 574 aa)
- CysC, Adenylylsulfate kinase (COG0529; EC 2.7.1.25): LOKVESSMR4R_RS03120 (WP_237331890.1, 574 aa)
- CysH, Phosphoadenylyl sulfate (PAPS) reductase (COG0175; EC 1.8.4.8): LOKVESSMR4R_RS05760 (WP_087206701.1, 239 aa)
- CysI, Sulfite reductase beta subunit (hemoprotein) (COG0155; EC 1.8.1.2): LOKVESSMR4R_RS05765 (WP_087206702.1, 556 aa)
- CysE, Serine acetyltransferase (COG1045; EC 2.3.1.30): LOKVESSMR4R_RS08415 (WP_087207453.1, 269 aa)
- CysK, Cysteine synthase (COG0031; EC 2.5.1.47): LOKVESSMR4R_RS06735 (WP_087212749.1, 343 aa)
Not found in this genome: CysN (COG2895), CysJ (COG0369)
